MapMan bin: RNA processing > pre-mRNA splicing > spliceosome-associated non-snRNP MOS4-associated complex (MAC) > core components > component MAC3
Species: Tripterygium wilfordii
Database: MapMan bin assignment (PLAZA 5.0)
Identifier: 16.2.5.1.4
Parent bin: RNA processing > pre-mRNA splicing > spliceosome-associated non-snRNP MOS4-associated complex (MAC) > core components

Genes assigned to this bin (3):
- TWI09G1478
- TWI53G0185
- TWI73G0008
